Fatty acid biosynthesis - Vallitalea pronyensis
KEGG pathway vpy00061
Organism: Vallitalea pronyensis (Prokaryotes > Bacteria > Clostridia > Vallitalea)
The steps and any description are KEGG's general ones. This genome's genes are matched to them by orthology.
Class: Metabolism > Lipid metabolism

Fatty acid biosynthesis, elongation (module M00083, complete in this genome):
Step 1: Acetyl-[acyl-carrier protein] + Malonyl-[acyl-carrier protein] => Acetoacetyl-[acp]. Acetyl-[acyl-carrier protein] + Malonyl-[acyl-carrier protein] <=> Acetoacetyl-[acp] + CO2 + Acyl-carrier protein (R04355, EC 2.3.1.179). Catalysed by 3-oxoacyl-[acyl-carrier-protein] synthase II: fabF (HZI73_01260), HZI73_05875, HZI73_05890.
Step 2: Acetoacetyl-[acp] <=> (3R)-3-Hydroxybutanoyl-[acyl-carrier protein]. (3R)-3-Hydroxybutanoyl-[acyl-carrier protein] + NADP+ <=> Acetoacetyl-[acp] + NADPH + H+ (R04533, EC 1.1.1.100). Catalysed by 3-oxoacyl-[acyl-carrier protein] reductase: fabG (HZI73_01265), HZI73_05955, fabG (HZI73_15725), fabG (HZI73_23030).
Step 3: (3R)-3-Hydroxybutanoyl-[acyl-carrier protein] <=> But-2-enoyl-[acyl-carrier protein]. (3R)-3-Hydroxybutanoyl-[acyl-carrier protein] <=> But-2-enoyl-[acyl-carrier protein] + H2O (R04428, EC 4.2.1.59). Catalysed by 3-hydroxyacyl-[acyl-carrier-protein] dehydratase: fabZ (HZI73_01250), HZI73_06020.
Step 4: But-2-enoyl-[acyl-carrier protein] <=> Butyryl-[acp]. Butyryl-[acp] + NAD+ <=> But-2-enoyl-[acyl-carrier protein] + NADH + H+ (R04429, EC 1.3.1.9). Catalysed by enoyl-[acyl-carrier protein] reductase II: fabK (HZI73_01275).
Step 5: Butyryl-[acp] + Malonyl-[acyl-carrier protein] => 3-Oxohexanoyl-[acp]. Butyryl-[acp] + Malonyl-[acyl-carrier protein] <=> 3-Oxohexanoyl-[acp] + CO2 + Acyl-carrier protein (R04952, EC 2.3.1.179). Catalysed by 3-oxoacyl-[acyl-carrier-protein] synthase II: fabF, HZI73_05875, HZI73_05890.
Step 6: 3-Oxohexanoyl-[acp] <=> (3R)-3-Hydroxyhexanoyl-[acyl-carrier protein]. (3R)-3-Hydroxyhexanoyl-[acyl-carrier protein] + NADP+ <=> 3-Oxohexanoyl-[acp] + NADPH + H+ (R04953, EC 1.1.1.100). Catalysed by 3-oxoacyl-[acyl-carrier protein] reductase: fabG, HZI73_05955.
Step 7: (3R)-3-Hydroxyhexanoyl-[acyl-carrier protein] <=> trans-Hex-2-enoyl-[acp]. (3R)-3-Hydroxyhexanoyl-[acyl-carrier protein] <=> trans-Hex-2-enoyl-[acp] + H2O (R04954, EC 4.2.1.59). Catalysed by 3-hydroxyacyl-[acyl-carrier-protein] dehydratase: fabZ, HZI73_06020.
Step 8: trans-Hex-2-enoyl-[acp] <=> Hexanoyl-[acp]. Hexanoyl-[acp] + NAD+ <=> trans-Hex-2-enoyl-[acp] + NADH + H+ (R04955, EC 1.3.1.9). Catalysed by enoyl-[acyl-carrier protein] reductase II: fabK.
Step 9: Hexanoyl-[acp] + Malonyl-[acyl-carrier protein] => 3-Oxooctanoyl-[acp]. Hexanoyl-[acp] + Malonyl-[acyl-carrier protein] <=> 3-Oxooctanoyl-[acp] + CO2 + Acyl-carrier protein (R04957, EC 2.3.1.179). Catalysed by 3-oxoacyl-[acyl-carrier-protein] synthase II: fabF, HZI73_05875, HZI73_05890.
Step 10: 3-Oxooctanoyl-[acp] <=> (3R)-3-Hydroxyoctanoyl-[acyl-carrier protein]. (3R)-3-Hydroxyoctanoyl-[acyl-carrier protein] + NADP+ <=> 3-Oxooctanoyl-[acp] + NADPH + H+ (R04536, EC 1.1.1.100). Catalysed by 3-oxoacyl-[acyl-carrier protein] reductase: fabG, HZI73_05955.
Step 11: (3R)-3-Hydroxyoctanoyl-[acyl-carrier protein] <=> trans-Oct-2-enoyl-[acp]. (3R)-3-Hydroxyoctanoyl-[acyl-carrier protein] <=> trans-Oct-2-enoyl-[acp] + H2O (R04537, EC 4.2.1.59). Catalysed by 3-hydroxyacyl-[acyl-carrier-protein] dehydratase: fabZ, HZI73_06020.
Step 12: trans-Oct-2-enoyl-[acp] <=> Octanoyl-[acp]. Octanoyl-[acp] + NAD+ <=> trans-Oct-2-enoyl-[acp] + NADH + H+ (R04958, EC 1.3.1.9). Catalysed by enoyl-[acyl-carrier protein] reductase II: fabK.
Step 13: Octanoyl-[acp] + Malonyl-[acyl-carrier protein] => 3-Oxodecanoyl-[acp]. Octanoyl-[acp] + Malonyl-[acyl-carrier protein] <=> 3-Oxodecanoyl-[acp] + CO2 + Acyl-carrier protein (R04960, EC 2.3.1.179). Catalysed by 3-oxoacyl-[acyl-carrier-protein] synthase II: fabF, HZI73_05875, HZI73_05890.
Step 14: 3-Oxodecanoyl-[acp] <=> (3R)-3-Hydroxydecanoyl-[acyl-carrier protein]. (3R)-3-Hydroxydecanoyl-[acyl-carrier protein] + NADP+ <=> 3-Oxodecanoyl-[acp] + NADPH (R04534, EC 1.1.1.100). Catalysed by 3-oxoacyl-[acyl-carrier protein] reductase: fabG, HZI73_05955.
Step 15: (3R)-3-Hydroxydecanoyl-[acyl-carrier protein] <=> trans-Dec-2-enoyl-[acp]. (3R)-3-Hydroxydecanoyl-[acyl-carrier protein] <=> trans-Dec-2-enoyl-[acp] + H2O (R04535, EC 4.2.1.59). Catalysed by 3-hydroxyacyl-[acyl-carrier-protein] dehydratase: fabZ, HZI73_06020.
Step 16: trans-Dec-2-enoyl-[acp] <=> Decanoyl-[acp]. Decanoyl-[acp] + NAD+ <=> trans-Dec-2-enoyl-[acp] + NADH + H+ (R04961, EC 1.3.1.9). Catalysed by enoyl-[acyl-carrier protein] reductase II: fabK.
Step 17: Decanoyl-[acp] + Malonyl-[acyl-carrier protein] => 3-Oxododecanoyl-[acp]. Decanoyl-[acp] + Malonyl-[acyl-carrier protein] <=> 3-Oxododecanoyl-[acp] + CO2 + Acyl-carrier protein (R04963, EC 2.3.1.179). Catalysed by 3-oxoacyl-[acyl-carrier-protein] synthase II: fabF, HZI73_05875, HZI73_05890.
Step 18: 3-Oxododecanoyl-[acp] <=> (3R)-3-Hydroxydodecanoyl-[acyl-carrier protein]. (3R)-3-Hydroxydodecanoyl-[acyl-carrier protein] + NADP+ <=> 3-Oxododecanoyl-[acp] + NADPH + H+ (R04964, EC 1.1.1.100). Catalysed by 3-oxoacyl-[acyl-carrier protein] reductase: fabG, HZI73_05955.
Step 19: (3R)-3-Hydroxydodecanoyl-[acyl-carrier protein] <=> trans-Dodec-2-enoyl-[acp]. (3R)-3-Hydroxydodecanoyl-[acyl-carrier protein] <=> trans-Dodec-2-enoyl-[acp] + H2O (R04965, EC 4.2.1.59). Catalysed by 3-hydroxyacyl-[acyl-carrier-protein] dehydratase: fabZ, HZI73_06020.
Step 20: trans-Dodec-2-enoyl-[acp] <=> Dodecanoyl-[acyl-carrier protein]. Dodecanoyl-[acyl-carrier protein] + NAD+ <=> trans-Dodec-2-enoyl-[acp] + NADH + H+ (R04724, EC 1.3.1.9). Catalysed by enoyl-[acyl-carrier protein] reductase II: fabK.
Step 21: Dodecanoyl-[acyl-carrier protein] + Malonyl-[acyl-carrier protein] => 3-Oxotetradecanoyl-[acp]. Dodecanoyl-[acyl-carrier protein] + Malonyl-[acyl-carrier protein] <=> 3-Oxotetradecanoyl-[acp] + CO2 + Acyl-carrier protein (R04726, EC 2.3.1.179). Catalysed by 3-oxoacyl-[acyl-carrier-protein] synthase II: fabF, HZI73_05875, HZI73_05890.
Step 22: 3-Oxotetradecanoyl-[acp] <=> (3R)-3-Hydroxytetradecanoyl-[acyl-carrier protein]. (3R)-3-Hydroxytetradecanoyl-[acyl-carrier protein] + NADP+ <=> 3-Oxotetradecanoyl-[acp] + NADPH + H+ (R04566, EC 1.1.1.100). Catalysed by 3-oxoacyl-[acyl-carrier protein] reductase: fabG, HZI73_05955.
Step 23: (3R)-3-Hydroxytetradecanoyl-[acyl-carrier protein] <=> trans-Tetradec-2-enoyl-[acp]. (3R)-3-Hydroxytetradecanoyl-[acyl-carrier protein] <=> trans-Tetradec-2-enoyl-[acp] + H2O (R04568, EC 4.2.1.59). Catalysed by 3-hydroxyacyl-[acyl-carrier-protein] dehydratase: fabZ, HZI73_06020.
Step 24: trans-Tetradec-2-enoyl-[acp] <=> Tetradecanoyl-[acp]. Tetradecanoyl-[acp] + NAD+ <=> trans-Tetradec-2-enoyl-[acp] + NADH + H+ (R04966, EC 1.3.1.9). Catalysed by enoyl-[acyl-carrier protein] reductase II: fabK.
Step 25: Tetradecanoyl-[acp] + Malonyl-[acyl-carrier protein] => 3-Oxohexadecanoyl-[acp]. Tetradecanoyl-[acp] + Malonyl-[acyl-carrier protein] <=> 3-Oxohexadecanoyl-[acp] + CO2 + Acyl-carrier protein (R04968, EC 2.3.1.179). Catalysed by 3-oxoacyl-[acyl-carrier-protein] synthase II: fabF, HZI73_05875, HZI73_05890.
Step 26: 3-Oxohexadecanoyl-[acp] <=> (3R)-3-Hydroxypalmitoyl-[acyl-carrier protein]. (3R)-3-Hydroxypalmitoyl-[acyl-carrier protein] + NADP+ <=> 3-Oxohexadecanoyl-[acp] + NADPH + H+ (R04543, EC 1.1.1.100). Catalysed by 3-oxoacyl-[acyl-carrier protein] reductase: fabG, HZI73_05955.
Step 27: (3R)-3-Hydroxypalmitoyl-[acyl-carrier protein] <=> trans-Hexadec-2-enoyl-[acp]. (3R)-3-Hydroxypalmitoyl-[acyl-carrier protein] <=> trans-Hexadec-2-enoyl-[acp] + H2O (R04544, EC 4.2.1.59). Catalysed by 3-hydroxyacyl-[acyl-carrier-protein] dehydratase: fabZ, HZI73_06020.
Step 28: trans-Hexadec-2-enoyl-[acp] <=> Hexadecanoyl-[acp]. Hexadecanoyl-[acp] + NAD+ <=> trans-Hexadec-2-enoyl-[acp] + NADH + H+ (R04969, EC 1.3.1.9). Catalysed by enoyl-[acyl-carrier protein] reductase II: fabK.

Fatty acid biosynthesis, initiation (module M00082, complete in this genome):
Step 1: Acetyl-CoA <=> Malonyl-CoA. ATP + Acetyl-CoA + HCO3- <=> ADP + Orthophosphate + Malonyl-CoA (R00742, EC 6.4.1.2). Catalysed by acetyl-CoA carboxylase, biotin carboxylase subunit: HZI73_01245; acetyl-CoA carboxylase carboxyl transferase subunit alpha: HZI73_01235; acetyl-CoA carboxylase carboxyl transferase subunit beta: HZI73_01240; acetyl-CoA carboxylase biotin carboxyl carrier protein: accB (HZI73_01255).
Step 2: Malonyl-CoA => Malonyl-[acyl-carrier protein]. Malonyl-CoA + Acyl-carrier protein <=> CoA + Malonyl-[acyl-carrier protein] (R01626, EC 2.3.1.39). Catalysed by [acyl-carrier-protein] S-malonyltransferase: fabD (HZI73_01270), HZI73_05905, HZI73_06140.
Step 3: From the substrate of step 1: Acetyl-CoA => Acetyl-[acyl-carrier protein]. Reaction R01624. No gene is listed for this step.
Step 4: Acetyl-[acyl-carrier protein] + Malonyl-[acyl-carrier protein] => Acetoacetyl-[acp]. Reaction R04355 (fabF, HZI73_05875, HZI73_05890), as in step 1 of module M00083.
Alternative to steps 3-4: Acetyl-CoA + Malonyl-[acyl-carrier protein] => Acetoacetyl-[acp]. Acetyl-CoA + Malonyl-[acyl-carrier protein] <=> Acetoacetyl-[acp] + CoA + CO2 (R10707, EC 2.3.1.180). Catalysed by 3-oxoacyl-[acyl-carrier-protein] synthase III: HZI73_01285, HZI73_15665, HZI73_15675.

Further reactions:
Acyl-[acyl-carrier protein] + Malonyl-[acyl-carrier protein] => 3-Oxoacyl-[acyl-carrier protein]. Acyl-[acyl-carrier protein] + Malonyl-[acyl-carrier protein] <=> 3-Oxoacyl-[acyl-carrier protein] + CO2 + Acyl-carrier protein (R02768, EC 2.3.1.179). Catalysed by 3-oxoacyl-[acyl-carrier-protein] synthase II: fabF, HZI73_05875, HZI73_05890.
3-Oxoacyl-[acyl-carrier protein] <=> (3R)-3-Hydroxyacyl-[acyl-carrier protein]. (3R)-3-Hydroxyacyl-[acyl-carrier protein] + NADP+ <=> 3-Oxoacyl-[acyl-carrier protein] + NADPH + H+ (R02767, EC 1.1.1.100). Catalysed by 3-oxoacyl-[acyl-carrier protein] reductase: fabG, HZI73_05955.
(3R)-3-Hydroxyacyl-[acyl-carrier protein] <=> trans-2,3-Dehydroacyl-[acyl-carrier protein]. (3R)-3-Hydroxyacyl-[acyl-carrier protein] <=> trans-2,3-Dehydroacyl-[acyl-carrier protein] + H2O (R10208, EC 4.2.1.59). Catalysed by 3-hydroxyacyl-[acyl-carrier-protein] dehydratase: fabZ, HZI73_06020.
trans-2,3-Dehydroacyl-[acyl-carrier protein] <=> Acyl-[acyl-carrier protein]. Acyl-[acyl-carrier protein] + NAD+ <=> trans-2,3-Dehydroacyl-[acyl-carrier protein] + NADH + H+ (R01403, EC 1.3.1.9). Catalysed by enoyl-[acyl-carrier protein] reductase II: fabK.
Hexadecanoyl-[acp] + Malonyl-[acyl-carrier protein] => 3-Oxostearoyl-[acp]. Hexadecanoyl-[acp] + Malonyl-[acyl-carrier protein] <=> 3-Oxostearoyl-[acp] + Acyl-carrier protein + CO2 (R07762, EC 2.3.1.179). Catalysed by 3-oxoacyl-[acyl-carrier-protein] synthase II: fabF, HZI73_05875, HZI73_05890.
3-Oxostearoyl-[acp] <=> (3R)-3-Hydroxyoctadecanoyl-[acyl-carrier protein]. 3-Oxostearoyl-[acp] + NADPH + H+ <=> (3R)-3-Hydroxyoctadecanoyl-[acyl-carrier protein] + NADP+ (R07763, EC 1.1.1.100). Catalysed by 3-oxoacyl-[acyl-carrier protein] reductase: fabG, HZI73_05955.
(3R)-3-Hydroxyoctadecanoyl-[acyl-carrier protein] <=> (2E)-Octadecenoyl-[acp]. (3R)-3-Hydroxyoctadecanoyl-[acyl-carrier protein] <=> (2E)-Octadecenoyl-[acp] + H2O (R07764, EC 2.3.1.-, 4.2.1.-). Catalysed by 3-hydroxyacyl-[acyl-carrier-protein] dehydratase: fabZ, HZI73_06020.
(2E)-Octadecenoyl-[acp] <=> Octadecanoyl-[acyl-carrier protein]. (2E)-Octadecenoyl-[acp] + NADH + H+ <=> Octadecanoyl-[acyl-carrier protein] + NAD+ (R07765, EC 1.3.1.9). Catalysed by enoyl-[acyl-carrier protein] reductase II: fabK.

Other genes on the map:
acpP (HZI73_01280): acyl carrier protein [K02078]
HZI73_05785: acyl carrier protein [K02078]
HZI73_05885: acyl carrier protein [K02078]
HZI73_05985: acyl carrier protein [K02078]
HZI73_09590: acyl carrier protein [K02078]
acpP (HZI73_11900): acyl carrier protein [K02078]

Compounds on the reference map, across all species:
Acetyl-CoA; Malonyl-CoA; Palmitoyl-CoA; Acyl-[acyl-carrier protein]; Acyl-carrier protein; Hexadecanoic acid; Malonate; Long-chain fatty acid; 3-Oxoacyl-[acyl-carrier protein]; trans-2,3-Dehydroacyl-[acyl-carrier protein]; (9Z)-Octadecenoic acid; Oleoyl-[acyl-carrier protein]; Malonyl-[acyl-carrier protein]; (3R)-3-Hydroxyacyl-[acyl-carrier protein]; Octadecanoic acid; Decanoic acid; Dodecanoic acid; Long-chain acyl-CoA; Acetyl-[acyl-carrier protein]; Octadecanoyl-[acyl-carrier protein]; cis-Dec-3-enoyl-[acp]; But-2-enoyl-[acyl-carrier protein]; (3R)-3-Hydroxybutanoyl-[acyl-carrier protein]; (3R)-3-Hydroxydecanoyl-[acyl-carrier protein]; (3R)-3-Hydroxyoctanoyl-[acyl-carrier protein]; (3R)-3-Hydroxypalmitoyl-[acyl-carrier protein]; (3R)-3-Hydroxytetradecanoyl-[acyl-carrier protein]; Dodecanoyl-[acyl-carrier protein]; Acetoacetyl-[acp]; Butyryl-[acp]; 3-Oxohexanoyl-[acp]; (3R)-3-Hydroxyhexanoyl-[acyl-carrier protein]; trans-Hex-2-enoyl-[acp]; Hexanoyl-[acp]; 3-Oxooctanoyl-[acp]; trans-Oct-2-enoyl-[acp]; Octanoyl-[acp]; 3-Oxodecanoyl-[acp]; trans-Dec-2-enoyl-[acp]; Decanoyl-[acp]; 3-Oxododecanoyl-[acp]; (3R)-3-Hydroxydodecanoyl-[acyl-carrier protein]; trans-Dodec-2-enoyl-[acp]; 3-Oxotetradecanoyl-[acp]; trans-Tetradec-2-enoyl-[acp]; Tetradecanoyl-[acp]; 3-Oxohexadecanoyl-[acp]; trans-Hexadec-2-enoyl-[acp]; Hexadecanoyl-[acp]; Octanoic acid; Tetradecanoic acid; (9Z)-Hexadecenoic acid; 3-Oxostearoyl-[acp]; (3R)-3-Hydroxyoctadecanoyl-[acyl-carrier protein]; (2E)-Octadecenoyl-[acp]; Hexadecenoyl-[acyl-carrier protein]; Long-chain acyl-[acyl-carrier protein]; n-7 Unsaturated acyl-[acyl-carrier protein]

Modules complete in this genome:
Fatty acid biosynthesis, initiation (M00082)
Fatty acid biosynthesis, elongation (M00083)

Related pathways:
Citrate cycle (TCA cycle); Fatty acid degradation; beta-Alanine metabolism; Glycerolipid metabolism; Glycerophospholipid metabolism; Pyruvate metabolism; Lipoic acid metabolism
